Cobalamine/B12 biosynthesis in Aquitalea magnusonii H3

Genome GCF_002217795.2 (Betaproteobacteria); 19 of 24 orthologous groups present.

- CysG, Uroporphyrinogen-III C-methyltransferase (COG0007; EC 2.1.1.107): DLM_RS09720 (WP_089083261.1, 253 aa), DLM_RS14000 (WP_089084582.1, 278 aa), DLM_RS17850 (WP_089083591.1, 473 aa)
- CobF, Precorrin-2 methylase (COG2243; EC 2.1.1.130): DLM_RS11230 (WP_089086283.1, 243 aa)
- CobJ, Precorrin-3B methylase (COG1010; EC 2.1.1.131): DLM_RS11245 (WP_089086281.1, 512 aa)
- CobM, Precorrin-4 methylase (COG2875; EC 2.1.1.133;EC 2.1.1.271): DLM_RS11235 (WP_045848315.1, 279 aa)
- CobK, Precorrin-6x reductase (COG2099; EC 1.3.1.54): DLM_RS11245 (WP_089086281.1, 512 aa)
- CobL, Precorrin-6B methylase 1 (COG2241; EC 2.1.1.132): DLM_RS11215 (WP_255434277.1, 246 aa)
- CobH, Precorrin-8X methylmutase CbiC/CobH (COG2082; EC 5.4.99.61): DLM_RS11220 (WP_089086285.1, 523 aa)
- CobB, Cobyrinic acid a,c-diamide synthase (COG1797; EC 6.3.5.9;EC6.3.5.11): DLM_RS11260 (WP_089086278.1, 430 aa)
- CobN, Cobalamin biosynthesis protein CobN, Mg-chelatase (COG1429; EC 6.6.1.2): DLM_RS11205 (WP_089086287.1, 1389 aa)
- BtuR, ATP:corrinoid adenosyltransferase (COG2109; EC 2.5.1.17): DLM_RS11255 (WP_089086279.1, 200 aa)
- PduO, Cob(II)alamin adenosyltransferase (COG2096; EC 2.5.1.17): DLM_RS11575 (WP_089086221.1, 183 aa)
- CobQ, Cobyric acid synthase (COG1492; EC 6.3.5.10): DLM_RS11180 (WP_089086292.1, 487 aa)
- CbiB, Cobalamin biosynthesis protein CobD/CbiB (COG1270; EC 6.3.1.10): DLM_RS00940 (WP_089083967.1, 306 aa), DLM_RS11185 (WP_089086291.1, 313 aa)
- CobU, Adenosyl cobinamide kinase/adenosyl cobinamide phosphate guanylyltransferase (COG2087; EC 2.7.7.62;EC 2.7.1.156): DLM_RS19095 (WP_089082536.1, 174 aa)
- CobS, Cobalamin synthase CobS (adenosylcobinamide-GDP ribazoletransferase) (COG0368; EC 2.7.8.26): DLM_RS19110 (WP_089082533.1, 253 aa)
- SirB, Sirohydrochlorin ferrochelatase (COG2138; EC 4.99.1.3): DLM_RS11220 (WP_089086285.1, 523 aa)
- CbiG, Cobalt-precorrin 5A hydrolase (COG2073; EC 3.7.1.12): DLM_RS11240 (WP_089086282.1, 254 aa)
- CbiD, Cobalt-precorrin-5B methyltransferase (COG1903; EC 2.1.1.195): DLM_RS11225 (WP_089086284.1, 384 aa)
- CobT, NaMN:DMB phosphoribosyltransferase (COG2038; EC 2.4.2.21): DLM_RS19100 (WP_089082535.1, 344 aa)
Not found in this genome: CobL (COG2242), CobT2 (COG4547), CobY (COG2266), CbiK (COG4822), CbiZ (COG1865)
